L-rhamnose metabolism in Halomonas huangheensis

Class: Carbohydrate metabolism. Proteins placed by automatic annotation (unreviewed entries).

Member: L-rhamnose mutarotase (EC 5.1.3.32). Genes: rhaM (BJB45_19830, W1N5T1)
  alpha-L-rhamnose = beta-L-rhamnose [RHEA:25584]
